Organism: Zea mays M162W
Source: MaizeGDB_E2P2_M162W E2P2 pathway table (computationally predicted pathway/genome database)

Steps:
1. a 2,3,4-saturated fatty acyl CoA + H2O => a 2,3,4-saturated fatty acid + coenzyme A + H+ (EC 3.1.2.20; location: periplasm (sensu Gram-negative Bacteria), cytosol)
   enzyme: acyl-CoA hydrolase, encoded by Zm00033ab108380, Zm00033ab153630, Zm00033ab454420

Genes (3): Zm00033ab108380, Zm00033ab153630, Zm00033ab454420

This is the pathway acyl-CoA hydrolysis

Identifier: PWY-5148
Synonyms: acyl-CoA thioesterase pathway
Pathway class: Fatty Acid and Lipid Biosynthesis
Evidence in the reference record: experimental

Summary (from the reference record of this pathway):
Acyl-CoA thioesterase hydrolyzes fatty acyl-CoAs to free fatty acids. In eukaryotes, the enzyme activity has been detected in the cytosol, ER, mitochondrion and peroxisome. In prokaryotes, the enzymes activity is localized in the periplasm and cytosol. The physiological roles of acyl-CoA thioesterase remain unclear. Works in animal and yeast shed some preliminary clue about the involvement of the enzyme in fatty acid oxidation. ACH2 is the first cloned plant acyl-CoA thioesterase[PMID 14660652]. The gene is highly expressed in mature tissues rather than in germinating seedlings where fatty acid beta-oxidation predominantly occurs. It indicates the role of ACH2 is not linked to fatty acid oxidation.
